# Protein homeostasis > ubiquitin-proteasome system > ubiquitin-fold protein conjugation > Cullin-based ubiquitylation complexes > CUL3-BTB E3 ubiquitin ligase complexes > BTB/POZ substrate adaptor activities > substate adaptor (LRB)

Organism: Ceratophyllum demersum
Source: MapMan bin assignment (PLAZA 5.0)

Genes assigned to this bin (2):
- CDE02G3222
- CDE08G1068

Identifier: 19.2.2.8.2.2.2
Parent bin: Protein homeostasis > ubiquitin-proteasome system > ubiquitin-fold protein conjugation > Cullin-based ubiquitylation complexes > CUL3-BTB E3 ubiquitin ligase complexes > BTB/POZ substrate adaptor activities
